Organism: Citrus clementina
Source: MapMan bin assignment (PLAZA 5.0)

Genes assigned to this bin (1):
- LOC18038914 (transcription factor IIIA)

MapMan bin: RNA biosynthesis > RNA polymerase III-dependent transcription > transcription factor (TFIIIa)
Identifier: 15.4.2
Parent bin: RNA biosynthesis > RNA polymerase III-dependent transcription
